Betaine biosynthesis via choline pathway in Acinetobacter guerrae

Class: Amine and polyamine biosynthesis. Proteins placed by automatic annotation (unreviewed entries).

Sub-pathway: betaine from betaine aldehyde
Step 1 of 1: betaine-aldehyde dehydrogenase (EC 1.2.1.8); choline dehydrogenase (EC 1.1.99.1). Genes: betA (D7V21_01155, A0A3A8F501)
  betaine aldehyde + NAD(+) + H2O = glycine betaine + NADH + 2 H(+) [RHEA:15305]
  choline + A = betaine aldehyde + AH2 [RHEA:17433]
Step 1 of 1: betaine-aldehyde dehydrogenase (EC 1.2.1.8). Genes: betB (D7V21_01160, A0A3A8EMW7)
  betaine aldehyde + NAD(+) + H2O = glycine betaine + NADH + 2 H(+) [RHEA:15305]
  betaine aldehyde + NADP(+) + H2O = glycine betaine + NADPH + 2 H(+) [RHEA:30067]

Not placed at a step:
Other members. Genes: betI (D7V21_01165, A0A3A8F664)
